Organism: Salvia bowleyana
Source: MapMan bin assignment (PLAZA 5.0)

Genes assigned to this bin (3):
- SalBow7G1627
- SalBow1G2449
- SalBow4G2935

MapMan bin: Protein biosynthesis > ribosome biogenesis > large ribosomal subunit (LSU) > LSU proteome > component RPL31
Identifier: 17.1.2.1.32
Parent bin: Protein biosynthesis > ribosome biogenesis > large ribosomal subunit (LSU) > LSU proteome
